One subsystem of AGORA2 Paeniclostridium sordellii W10, a genome-scale metabolic model of Paeniclostridium sordellii W10, version 2.01: 4 reactions and 5 genes.
Reactions are grouped by the subsystem they have in other AGORA2 strains.

1. Dimethylallyltranstransferase, EC 2.5.1.1
   Dimethylallyl diphosphate + Isopentenyl diphosphate → Geranyl diphosphate + Diphosphate  (cytoplasm)
   Genes: Paeniclostridium_sordellii_W10__.RAST.CDS.2655 and unknown genes
   Rhea 22411; KEGG R01658; MetaNetX MNXR97512

2. Geranyltranstransferase, EC 2.5.1.10
   Geranyl diphosphate + Isopentenyl diphosphate → Farnesyl diphosphate + Diphosphate  (cytoplasm)
   Genes: Paeniclostridium_sordellii_W10__.RAST.CDS.2655 and unknown genes
   Rhea 19364; KEGG R02003; MetaNetX MNXR99634

3. Farnesyltranstransferase, EC 2.5.1.29
   Farnesyl diphosphate + Isopentenyl diphosphate → 2-trans,6-trans,10-trans-geranylgeranyl diphosphate(3-) + Diphosphate  (cytoplasm)
   Genes: Paeniclostridium_sordellii_W10__.RAST.CDS.2815 or Paeniclostridium_sordellii_W10__.RAST.CDS.2893
   MetaNetX MNXR55435

4. Farnesyltranstransferase (Trans, Trans, Cis-Geranylgeranyl Diphosphate-Generating), EC 2.5.1.-
   Farnesyl diphosphate + Isopentenyl diphosphate → Diphosphate + trans,trans,cis-Geranylgeranyl diphosphate  (cytoplasm)
   Genes: Paeniclostridium_sordellii_W10__.RAST.CDS.2515 or Paeniclostridium_sordellii_W10__.RAST.CDS.3060
   MetaNetX MNXR99666

Genes: Paeniclostridium_sordellii_W10__.RAST.CDS.2655, Paeniclostridium_sordellii_W10__.RAST.CDS.2815, Paeniclostridium_sordellii_W10__.RAST.CDS.2893, Paeniclostridium_sordellii_W10__.RAST.CDS.2515, Paeniclostridium_sordellii_W10__.RAST.CDS.3060

Subsystem: Cholesterol metabolism